Lysine metabolism in Actinomyces israelii DSM 43320
Subsystem of AGORA2 Actinomyces israelii DSM 43320, a genome-scale metabolic model of Actinomyces israelii DSM 43320, version 2.01. It holds 5 reactions and 4 genes.

1. L-2-Amino-6-oxopimelate conversion to 2,3,4,5-Tetrahydrodipicolinate (spontaneous) (L2A6ODs)
   L-2-Amino-6-oxopimelate → H2O + H+ + 2,3,4,5-Tetrahydrodipicolinate  (cytosol)

2. tetrahydrodipicolinate succinylase (THDPS), EC 2.3.1.117
   H2O + Succinyl-CoA + 2,3,4,5-Tetrahydrodipicolinate → CoA + N-Succinyl-2-L-amino-6-oxoheptanedioate  (cytosol)
   Genes: O145_RS13705

3. succinyl-diaminopimelate desuccinylase (SDPDS), EC 3.5.1.18
   H2O + N-Succinyl-LL-2,6-diaminoheptanedioate → LL-2,6-Diaminoheptanedioate + Succinate  (cytosol)
   Genes: O145_RS06050

4. diaminopimelate epimerase (DAPE), EC 5.1.1.7
   LL-2,6-Diaminoheptanedioate ⇌ meso-2,6-Diaminoheptanedioate  (cytosol)
   Genes: O145_RS12050

5. diaminopimelate decarboxylase (DAPDC), EC 4.1.1.20
   meso-2,6-Diaminoheptanedioate + H+ → CO2 + L-lysine  (cytosol)
   Genes: O145_RS06320

Genes: O145_RS06320, O145_RS12050, O145_RS06050, O145_RS13705